MapMan bin: Chromatin organisation > nucleosome remodeling > ISWI chromatin remodeling complexes > ISWI-CDD complex
Species: Oropetium thomaeum
Database: MapMan bin assignment (PLAZA 5.0)
Identifier: 12.4.2.4
Parent bin: Chromatin organisation > nucleosome remodeling > ISWI chromatin remodeling complexes
Child terms with annotated genes: Chromatin organisation > nucleosome remodeling > ISWI chromatin remodeling complexes > ISWI-CDD complex > component DDR (4); Chromatin organisation > nucleosome remodeling > ISWI chromatin remodeling complexes > ISWI-CDD complex > component DDW (1)

Chromatin organisation > nucleosome remodeling > ISWI chromatin remodeling complexes > ISWI-CDD complex > component DDR (4):
Ot_Chr1_g09314, Ot_Chr3_g07308, Ot_Chr7_g23114, Ot_Chr4_g07903

Chromatin organisation > nucleosome remodeling > ISWI chromatin remodeling complexes > ISWI-CDD complex > component DDW (1):
Ot_Chr1_g11458
